Limonene and pinene degradation in Winkia neuii
Subsystem of 33007.25 (emmamglass/ProbioticsAndWomensHealth), a genome-scale metabolic model of Winkia neuii. It holds 5 reactions and 3 genes.
The model file names no subsystems; reactions are grouped by the subsystem or pathway that their identifiers have in BiGG, VMH, KEGG or MetaCyc, so a group may be only a fragment of its pathway.
Identifiers like aer:AERYTH_15985 are KEGG genes, often of other species, which seem to stand in for this genome's matching genes.

1. 4-isopropenyl-7-methyloxepan-2-one lactonohydrolase, EC 3.1.1.83
   (4S,7R)-4-Isopropenyl-7-methyl-2-oxo-oxepanone + H2O => (3S)-6-Hydroxy-3-isopropenyl-heptanoate + H+  (cytosol)
   Genes: aer:AERYTH_15985 or sok:D0B54_23345

2. limonene,NADPH:oxygen oxidoreductase, EC 1.14.13.107
   (+)-Limonene + NADPH + O2 + H+ => Limonene oxide + H2O + NADP  (cytosol)
   Genes: rli:RLO149_c005640

3. (S)-limonene,NADH:oxygen oxidoreductase, EC 1.14.13.107
   Limonene + NADH + O2 + H+ => (4S)-Limonene-1,2-epoxide + H2O + NAD  (cytosol)
   Genes: rli:RLO149_c005640

4. Limonene 1,2-Monooxygenase, EC 1.14.13.107
   NADH + O2 + H+ + (+)-Limonene => H2O + NAD + Limonene oxide  (cytosol)
   Genes: rli:RLO149_c005640

5. (S)-limonene,NADPH:oxygen oxidoreductase, EC 1.14.13.107
   NADPH + O2 + H+ + Limonene => H2O + NADP + (4S)-Limonene-1,2-epoxide  (cytosol)
   Genes: rli:RLO149_c005640

Genes: aer:AERYTH_15985, sok:D0B54_23345, rli:RLO149_c005640